5-phospho-alpha-D-ribose 1-diphosphate biosynthesis in Acinetobacter genomosp. 33YU

Class: Metabolic intermediate biosynthesis. Proteins placed by automatic annotation (unreviewed entries).

Sub-pathway: 5-phospho-alpha-D-ribose 1-diphosphate from D-ribose 5-phosphate (route I)
Step 1 of 1: ribose-phosphate diphosphokinase (EC 2.7.6.1). Genes: prs (AC058_16810, A0A1V2URS5)
  D-ribose 5-phosphate + ATP = 5-phospho-alpha-D-ribose 1-diphosphate + AMP + H(+) [RHEA:15609]
